# TGF-beta signaling pathway - Bufo gargarizans (Asiatic toad)
KEGG pathway bgar04350
Organism: Bufo gargarizans (Asiatic toad) (Eukaryotes > Animals > Amphibians > Anura)
Derived from the reference map by orthology, which does not show that the pathway is active here.
Class: Environmental Information Processing > Signal transduction

## Interactions and regulation (reference wiring, genes placed by orthology)
- BMP2 group (BMP2, BMP4, BMP6, 122928621 [BMP2]) activates BMPR1A group (BMPR1A, BMPR1B, ACVR1, 122922705 [ACVR1], 122922706 [ACVR1], 122922707 [ACVR1], 122922708 [ACVR1], 122922709 [ACVR1], 122922711 [ACVR1], 122923319 [ACVR1], 122923320 [ACVR1], 122923321 [ACVR1], 122932155 [ACVR1]).
- BMPR1A group activates SMAD1/SMAD9 by phosphorylation.
- BMPR1A group binds BMPR2/ACVR2A and the complex of HJV + NEO1.
- INHBB activates BMPR1A group.
- The complex of Fe3+ + 122934552 [TF]/122935126 [TF]/122935613 [TF] activates TFRC.
- Fe3+ binds 122934552 [TF]/122935126 [TF]/122935613 [TF].
- NEO1 binds HJV.
- RGMA/RGMB binds BMPR1A group.
- SMAD1/SMAD9 activates SMAD4/122921809 [SMAD4].
- GREM1 inhibits BMP4 group (BMP2, BMP4, BMP5, BMP6, BMP7, GDF5, GDF6, GDF7, AMH, 122928621 [BMP2], 122925739 [BMP7], 122932204 [BMP8]).
- BMP4 group activates BMPR2/122933332 [AMHR2].
- 122929057 [NBL1] inhibits BMP4 group.
- CHRD inhibits BMP4 group.
- BMP2/BMP4/122928621 [BMP2] activates BMPR1A group.
- NOG/122944956 [NOG] inhibits BMP4 group.
- BAMBI inhibits BMPR1A group.
- The complex of SMAD4/122921809 [SMAD4] + SMAD1/SMAD9 induces expression of ID2/ID3/ID4.
- MAPK1/122930454 [ERK] inhibits SMAD1/SMAD9 and SMAD2/SMAD3.
- SMAD2/SMAD3 activates SMAD4/122921809 [SMAD4].
- TMEM53/122929751 [TMEM53] inhibits SMAD1/SMAD9.
- LEMD3 inhibits SMAD1/SMAD9 and SMAD2/SMAD3.
- THBS1 inhibits LTBP1.
- LTBP1 inhibits TGFB2/122946366 [TGFB1]/122946419 [TGFB1].
- TGFB2/122946366 [TGFB1]/122946419 [TGFB1] activates TGFBR2.
- TGFBR2 activates 122923919 [RHOA] group (122923919 [RHOA], 122929097 [RHOA], 122930262 [RHOA], 122934090 [RHOA], 122946509 [RHOA]) and PPP2R1A group (PPP2R1A, PPP2R1B, PPP2CA, PPP2CB, 122935834 [PPP2R1]).
- PPP2R1A group activates RPS6KB1/RPS6KB2 by dephosphorylation.
- 122923919 [RHOA] group activates ROCK1.
- DCN inhibits TGFB2/122946366 [TGFB1]/122946419 [TGFB1].
- 122928019 [IFNG] indirectly activates SMAD6/SMAD7/122923857 [SMAD6].
- SMAD6/SMAD7/122923857 [SMAD6] inhibits SMAD2/SMAD3 and SMAD1/SMAD9.
- SMAD6/SMAD7/122923857 [SMAD6] binds SMURF2.
- SMURF2 inhibits the complex of TGFBR2 + TGFBR1.
- 122946689 [TNF] indirectly activates SMAD6/SMAD7/122923857 [SMAD6].
- BAMBI inhibits TGFBR1.
- TGFBR1 activates SMAD2/SMAD3 by phosphorylation.
- ZFYVE16/ZFYVE9 dissociates from SMAD2/SMAD3.
- The complex of SMAD4/122921809 [SMAD4] + SMAD2/SMAD3 activates the complex of TFDP1 + E2F4/E2F5 + RBL1.
- The complex of SKP1 + CUL1 + RBX1 inhibits SMAD2/SMAD3.
- SKI binds the complex of NCOR1 + SKIL + HDAC1/HDAC2 + SIN3A.
- The complex of SKI + NCOR1 + SKIL + HDAC1/HDAC2 + SIN3A inhibits SMAD4/122921809 [SMAD4].
- FMOD inhibits TGFB2/122946366 [TGFB1]/122946419 [TGFB1].
- EMP3 binds TGFBR2.
- LRRC32/NRROS/122919806 [LRRC32] activates TGFB2/122946366 [TGFB1]/122946419 [TGFB1] by binding.
- TGIF1/TGIF2 inhibits SMAD2/SMAD3.
- The complex of SP1 + EP300/CREBBP induces expression of 122932528 [CDKN2B].
- FST inhibits INHBA/INHBB.
- INHBA/INHBB activates ACVR2A/ACVR2B.
- INHBA/INHBB inhibits TGFB2/122946366 [TGFB1]/122946419 [TGFB1].
- LEFTY1 inhibits TGFB2/122946366 [TGFB1]/122946419 [TGFB1].
- BAMBI inhibits ACVR1 group (ACVR1, ACVR1B, 122922705 [ACVR1], 122922706 [ACVR1], 122922707 [ACVR1], 122922708 [ACVR1], 122922709 [ACVR1], 122922711 [ACVR1], 122923319 [ACVR1], 122923320 [ACVR1], 122923321 [ACVR1], 122932155 [ACVR1]).
- ACVR1 group activates SMAD2/SMAD3 by phosphorylation.
- ACVR1B/ACVR1C activates SMAD2/SMAD3 by phosphorylation.
- The complex of SMAD4/122921809 [SMAD4] + SMAD2/SMAD3 induces expression of PITX2.

## Genes
- SKP1 (122928264): S-phase kinase-associated protein 1 [K03094]
- 122946689: tumor necrosis factor-like [K03156]
- CUL1 (122938030): cullin 1 [K03347]
- PPP2R1A (122928637): serine/threonine-protein phosphatase 2A regulatory subunit A [K03456]
- PPP2R1B (122928950): serine/threonine-protein phosphatase 2A regulatory subunit A [K03456]
- 122935834: serine/threonine-protein phosphatase 2A regulatory subunit A [K03456]
- RBX1 (122943674): E3 ubiquitin-protein ligase RBX1 isoform X1 [K03868; EC 2.3.2.32]
- MAPK1 (122924457): mitogen-activated protein kinase 1 [K04371; EC 2.7.11.24]
- 122930454: mitogen-activated protein kinase 1 [K04371; EC 2.7.11.24]
- PPP2CA (122928263): serine/threonine-protein phosphatase 2A catalytic subunit alpha isoform [K04382; EC 3.1.3.16]
- PPP2CB (122945962): serine/threonine-protein phosphatase 2A catalytic subunit beta isoform [K04382; EC 3.1.3.16]
- TGFBR2 (122938407): TGF-beta receptor type-2 [K04388; EC 2.7.11.30]
- EP300 (122944091): histone acetyltransferase p300 isoform X1 [K04498; EC 2.3.1.48]
- CREBBP (122944439): LOW QUALITY PROTEIN: CREB-binding protein [K04498; EC 2.3.1.48]
- SMAD2 (122924840): mothers against decapentaplegic homolog 2 [K04500]
- 122921809: mothers against decapentaplegic homolog 4 [K04501]
- SMAD4 (122924875): mothers against decapentaplegic homolog 4 [K04501]
- 122923919: transforming protein RhoA [K04513]
- 122929097: transforming protein RhoA-like [K04513]
- 122930262: rho-related GTP-binding protein RhoC [K04513]
- 122934090: rho-related GTP-binding protein RhoB-like [K04513]
- 122946509: transforming protein RhoA-like [K04513]
- ROCK1 (122938923): rho-associated protein kinase 1 [K04514; EC 2.7.11.39]
- NCOR1 (122930392): nuclear receptor co-repressor 1 [K04650]
- CHRD (122934490): chordin [K04657]
- NOG (122941785): noggin [K04658]
- 122944956: noggin [K04658]
- DCN (122925864): decorin [K04660]
- FST (122936544): follistatin [K04661]
- BMP4 (122921246): bone morphogenetic protein 4 [K04662]
- BMP5 (122935873): bone morphogenetic protein 5 [K04663]
- GDF5 (122923934): growth differentiation factor 5 [K04664]
- AMH (122929601): anti-mullerian hormone [K04665]
- INHBA (122938856): inhibin beta A chain [K04667]
- LEFTY1 (122935928): left-right determination factor [K04668]
- ACVR2A (122944589): activin receptor type-2A isoform X1 [K04670; EC 2.7.11.30]
- BMPR2 (122944413): bone morphogenetic protein receptor type-2 isoform X1 [K04671; EC 2.7.11.30]
- 122933332: anti-Muellerian hormone type-2 receptor-like [K04672; EC 2.7.11.30]
- BMPR1A (122942397): bone morphogenetic protein receptor type-1A isoform X1 [K04673; EC 2.7.11.30]
- TGFBR1 (122938262): TGF-beta receptor type-1 isoform X1 [K04674; EC 2.7.11.30]
- 122922705: LOW QUALITY PROTEIN: activin receptor type-1-like [K04675; EC 2.7.11.30]
- 122922706: activin receptor type-1-like [K04675; EC 2.7.11.30]
- 122922707: activin receptor type-1-like [K04675; EC 2.7.11.30]
- 122922708: activin receptor type-1-like [K04675; EC 2.7.11.30]
- 122922709: activin receptor type-1-like [K04675; EC 2.7.11.30]
- 122922711: activin receptor type-1-like [K04675; EC 2.7.11.30]
- 122923319: activin receptor type-1-like [K04675; EC 2.7.11.30]
- 122923320: activin receptor type-1-like [K04675; EC 2.7.11.30]
- 122923321: activin receptor type-1-like [K04675; EC 2.7.11.30]
- 122932155: serine/threonine-protein kinase receptor R3-like [K04675; EC 2.7.11.30]
- ACVR1 (122944666): activin receptor type-1 [K04675; EC 2.7.11.30]
- SMAD1 (122943072): mothers against decapentaplegic homolog 1 [K04676]
- 122923857: mothers against decapentaplegic homolog 6 [K04677]
- SMAD6 (122929540): mothers against decapentaplegic homolog 6 [K04677]
- SMURF2 (122939979): E3 ubiquitin-protein ligase SMURF2 isoform X1 [K04678; EC 2.3.2.26]
- ZFYVE16 (122924690): MAD, mothers against decapentaplegic interacting protein [K04679]
- ZFYVE9 (122943670): MAD, mothers against decapentaplegic interacting protein [K04679]
- RBL1 (122941160): retinoblastoma-like protein 1 isoform X1 [K04681]
- E2F4 (122922521): transcription factor E2F4 [K04682]
- E2F5 (122922740): transcription factor E2F5 [K04682]
- TFDP1 (122931191): transcription factor Dp-1 [K04683]
- SP1 (122930637): transcription factor Sp1 [K04684]
- 122932528: cyclin-dependent kinase inhibitor 2B [K04685]
- PITX2 (122919525): pituitary homeobox 2 isoform X1 [K04686]
- 122928019: interferon gamma [K04687]
- RPS6KB1 (122932092): ribosomal protein S6 kinase beta-1 [K04688; EC 2.7.11.1]
- RPS6KB2 (122941614): ribosomal protein S6 kinase beta-2 [K04688; EC 2.7.11.1]
- HDAC1 (122932212): histone deacetylase 1 [K06067; EC 3.5.1.98]
- HDAC2 (122933774): histone deacetylase 2 isoform X1 [K06067; EC 3.5.1.98]
- TFRC (122933770): transferrin receptor protein 1 [K06503]
- NEO1 (122927715): neogenin [K06766]
- FBN1 (122927624): fibrillin-1 [K06825]
- RGMB (122924658): RGM domain family member B [K06847]
- FMOD (122932399): fibromodulin [K08121]
- BAMBI (122938372): BMP and activin membrane-bound inhibitor [K10162]
- SIN3A (122927730): paired amphipathic helix protein Sin3a [K11644]
- 122946366: transforming growth factor beta-1 proprotein-like isoform X1 [K13375]
- 122946419: transforming growth factor beta-1 proprotein-like isoform X1 [K13375]
- TGFB2 (122934301): transforming growth factor beta-2 [K13376]
- ACVR1B (122930981): activin receptor type-1B [K13567; EC 2.7.11.30]
- ACVR1C (122944784): activin receptor type-1C isoform X1 [K13568; EC 2.7.11.30]
- BMPR1B (122926230): bone morphogenetic protein receptor type-1B [K13578; EC 2.7.11.30]
- ACVR2B (122938936): activin receptor type-2B [K13596; EC 2.7.11.30]
- 122934552: serotransferrin-B-like [K14736]
- 122935126: saxiphilin-like isoform X1 [K14736]
- 122935613: serotransferrin-A-like [K14736]
- BMP6 (122938381): bone morphogenetic protein 6 [K16620]
- 122925739: bone morphogenetic protein 7 [K16621]
- BMP7 (122940670): bone morphogenetic protein 7 [K16621]
- 122932204: bone morphogenetic protein 8 [K16622]
- SMAD9 (122930955): mothers against decapentaplegic homolog 9 [K16791]
- THBS1 (122922235): thrombospondin-1 [K16857]
- ID2 (122934441): DNA-binding protein inhibitor ID-2 [K17693]
- ID3 (122931948): DNA-binding protein inhibitor ID-3 [K17694]
- ID4 (122922390): DNA-binding protein inhibitor ID-4 [K17695]
- SKIL (122934416): Ski-like protein [K18499]
- TGIF1 (122938125): homeobox protein TGIF1 isoform X1 [K19383]
- LEMD3 (122928032): inner nuclear membrane protein Man1 [K19410]
- TGIF2 (122941874): homeobox protein TGIF2 isoform X1 [K19553]
- 122929057: neuroblastoma suppressor of tumorigenicity 1 [K19558]
- LTBP1 (122936312): latent-transforming growth factor beta-binding protein 1 isoform X1 [K19559]
- SMAD7 (122937180): mothers against decapentaplegic homolog 7 [K19631]
- GDF6 (122939035): growth differentiation factor 6 [K20012]
- GDF7 (122934922): growth differentiation factor 7 [K20013]
- 122928621: bone morphogenetic protein 2 [K21283]
- BMP2 (122934895): bone morphogenetic protein 2 [K21283]
- INHBB (122922545): inhibin beta B chain [K22687]
- RGMA (122929574): repulsive guidance molecule A [K23096]
- HJV (122922163): hemojuvelin [K23100]
- GREM1 (122921777): gremlin [K23318]
- THSD4 (122927661): thrombospondin type-1 domain-containing protein 4 isoform X1 [K23377]
- SMAD3 (122927488): mothers against decapentaplegic homolog 3 [K23605]
- EMP3 (122928571): epithelial membrane protein 3 [K26257]
- 122919806: transforming growth factor beta activator LRRC32 [K26316]
- LRRC32 (122932945): transforming growth factor beta activator LRRC32 [K26316]
- NRROS (122934044): transforming growth factor beta activator LRRC33 [K26317]
- SKI (122928714): Ski oncogene [K26503]
- 122929751: transmembrane protein 53 [K28359]
- TMEM53 (122943807): transmembrane protein 53 [K28359]
